Organism: Zoysia pacifica
Source: PlantRegMap (part 6 of 17)

Genes with the motif in their promoter, continued:
Zpz_sc00412.1.g00420.1.sm.mkhc Zpz_sc00413.1.g00120.1.sm.mk Zpz_sc00413.1.g00150.1.am.mk Zpz_sc00414.1.g00020.1.sm.mkhc Zpz_sc00414.1.g00040.1.am.mk Zpz_sc00414.1.g00060.1.sm.mk Zpz_sc00414.1.g00070.1.am.mk Zpz_sc00414.1.g00090.1.sm.mkhc Zpz_sc00414.1.g00110.1.am.mk Zpz_sc00414.1.g00140.1.sm.mk Zpz_sc00414.1.g00150.1.sm.mk Zpz_sc00414.1.g00160.1.sm.mk Zpz_sc00414.1.g00170.1.am.mkhc Zpz_sc00414.1.g00360.1.sm.mkhc Zpz_sc00414.1.g00370.1.am.mk Zpz_sc00415.1.g00070.1.es.mkhc Zpz_sc00416.1.g00010.1.sm.mk Zpz_sc00416.1.g00110.1.sm.mk Zpz_sc00416.1.g00120.1.am.mk Zpz_sc00416.1.g00150.1.am.mk Zpz_sc00416.1.g00160.1.sm.mk Zpz_sc00417.1.g00020.1.am.mk Zpz_sc00417.1.g00030.1.am.mk Zpz_sc00417.1.g00100.1.sm.mkhc Zpz_sc00418.1.g00010.1.am.mk
Zpz_sc00418.1.g00040.1.sm.mkhc Zpz_sc00418.1.g00100.1.sm.mk Zpz_sc00418.1.g00110.1.sm.mkhc Zpz_sc00418.1.g00120.1.sm.mk Zpz_sc00418.1.g00130.1.sm.mk Zpz_sc00418.1.g00140.1.sm.mkhc Zpz_sc00418.1.g00150.1.sm.mkhc Zpz_sc00418.1.g00160.1.sm.mkhc Zpz_sc00418.1.g00180.1.sm.mk Zpz_sc00418.1.g00190.1.sm.mkhc Zpz_sc00418.1.g00260.1.sm.mkhc Zpz_sc00418.1.g00320.1.sm.mk Zpz_sc00418.1.g00350.1.sm.mk Zpz_sc00419.1.g00010.1.am.mk Zpz_sc00419.1.g00020.1.am.mk Zpz_sc00419.1.g00030.1.sm.mkhc Zpz_sc00419.1.g00040.1.sm.mk Zpz_sc00419.1.g00050.1.sm.mkhc Zpz_sc00419.1.g00150.1.sm.mkhc Zpz_sc00419.1.g00190.1.sm.mkhc Zpz_sc00419.1.g00210.1.sm.mk Zpz_sc00419.1.g00220.1.am.mk Zpz_sc00419.1.g00240.1.sm.mkhc Zpz_sc00419.1.g00260.1.sm.mk Zpz_sc00419.1.g00340.1.am.mk
Zpz_sc00420.1.g00010.1.sm.mkhc Zpz_sc00420.1.g00130.1.am.mk Zpz_sc00420.1.g00180.1.sm.mk Zpz_sc00420.1.g00220.1.am.mkhc Zpz_sc00420.1.g00230.1.sm.mk Zpz_sc00421.1.g00020.1.sm.mk Zpz_sc00421.1.g00100.1.am.mkhc Zpz_sc00421.1.g00150.1.sm.mk Zpz_sc00421.1.g00180.1.am.mk Zpz_sc00421.1.g00190.1.sm.mk Zpz_sc00421.1.g00290.1.sm.mkhc Zpz_sc00421.1.g00310.1.am.mk Zpz_sc00421.1.g00350.1.sm.mk Zpz_sc00421.1.g00360.1.sm.mk Zpz_sc00421.1.g00390.1.sm.mkhc Zpz_sc00421.1.g00400.1.sm.mkhc Zpz_sc00422.1.g00010.1.am.mk Zpz_sc00422.1.g00060.1.sm.mk Zpz_sc00422.1.g00070.1.sm.mkhc Zpz_sc00422.1.g00110.1.sm.mkhc Zpz_sc00422.1.g00380.1.sm.mk Zpz_sc00423.1.g00080.1.sm.mk Zpz_sc00423.1.g00110.1.am.mk Zpz_sc00423.1.g00140.1.am.mk Zpz_sc00423.1.g00150.1.am.mk
Zpz_sc00423.1.g00320.1.sm.mkhc Zpz_sc00423.1.g00350.1.am.mk Zpz_sc00424.1.g00080.1.am.mk Zpz_sc00424.1.g00170.1.sm.mkhc Zpz_sc00425.1.g00030.1.am.mk Zpz_sc00425.1.g00040.1.sm.mk Zpz_sc00425.1.g00050.1.am.mk Zpz_sc00425.1.g00130.1.sm.mk Zpz_sc00425.1.g00220.1.am.mk Zpz_sc00425.1.g00230.1.sm.mkhc Zpz_sc00425.1.g00250.1.sm.mk Zpz_sc00425.1.g00290.1.sm.mkhc Zpz_sc00425.1.g00340.1.sm.mkhc Zpz_sc00426.1.g00110.1.am.mkhc Zpz_sc00426.1.g00190.1.am.mkhc Zpz_sc00426.1.g00200.1.sm.mkhc Zpz_sc00426.1.g00280.1.am.mk Zpz_sc00426.1.g00300.1.am.mkhc Zpz_sc00426.1.g00330.1.sm.mk Zpz_sc00426.1.g00340.1.am.mk Zpz_sc00427.1.g00050.1.am.mk Zpz_sc00427.1.g00160.1.sm.mkhc Zpz_sc00428.1.g00030.1.sm.mk Zpz_sc00428.1.g00050.1.sm.mkhc Zpz_sc00429.1.g00050.1.sm.mkhc
Zpz_sc00429.1.g00120.1.am.mk Zpz_sc00429.1.g00130.1.am.mk Zpz_sc00429.1.g00180.1.am.mk Zpz_sc00429.1.g00300.1.am.mk Zpz_sc00429.1.g00320.1.sm.mkhc Zpz_sc00429.1.g00340.1.am.mk Zpz_sc00429.1.g00350.1.am.mk Zpz_sc00430.1.g00020.1.am.mk Zpz_sc00430.1.g00060.1.am.mk Zpz_sc00431.1.g00020.1.am.mk Zpz_sc00431.1.g00050.1.am.mk Zpz_sc00432.1.g00010.1.am.mk Zpz_sc00432.1.g00020.1.sm.mk Zpz_sc00432.1.g00040.1.sm.mk Zpz_sc00432.1.g00090.1.sm.mkhc Zpz_sc00432.1.g00110.1.sm.mk Zpz_sc00433.1.g00030.1.sm.mkhc Zpz_sc00433.1.g00040.1.sm.mk Zpz_sc00433.1.g00100.1.sm.mk Zpz_sc00433.1.g00130.1.sm.mkhc Zpz_sc00433.1.g00190.1.sm.mkhc Zpz_sc00433.1.g00200.1.sm.mk Zpz_sc00433.1.g00320.1.am.mk Zpz_sc00433.1.g00330.1.sm.mk Zpz_sc00433.1.g00340.1.sm.mk
Zpz_sc00433.1.g00350.1.am.mk Zpz_sc00434.1.g00030.1.sm.mkhc Zpz_sc00434.1.g00070.1.am.mkhc Zpz_sc00434.1.g00080.1.sm.mkhc Zpz_sc00434.1.g00200.1.am.mk Zpz_sc00434.1.g00210.1.am.mk Zpz_sc00434.1.g00270.1.am.mk Zpz_sc00435.1.g00060.1.am.mk Zpz_sc00435.1.g00080.1.am.mk Zpz_sc00435.1.g00130.1.am.mk Zpz_sc00435.1.g00140.1.am.mk Zpz_sc00435.1.g00180.1.am.mk Zpz_sc00435.1.g00190.1.sm.mkhc Zpz_sc00435.1.g00250.1.sm.mk Zpz_sc00435.1.g00280.1.am.mk Zpz_sc00435.1.g00310.1.am.mkhc Zpz_sc00435.1.g00330.1.am.mkhc Zpz_sc00435.1.g00340.1.sm.mk Zpz_sc00435.1.g00380.1.sm.mkhc Zpz_sc00435.1.g00390.1.sm.mkhc Zpz_sc00435.1.g00400.1.sm.mkhc Zpz_sc00435.1.g00410.1.am.mk Zpz_sc00435.1.g00430.1.sm.mkhc Zpz_sc00436.1.g00040.1.am.mk Zpz_sc00436.1.g00100.1.sm.mk
Zpz_sc00436.1.g00110.1.am.mk Zpz_sc00436.1.g00150.1.sm.mkhc Zpz_sc00437.1.g00070.1.sm.mk Zpz_sc00437.1.g00090.1.sm.mkhc Zpz_sc00437.1.g00110.1.sm.mkhc Zpz_sc00437.1.g00120.1.sm.mk Zpz_sc00437.1.g00190.1.am.mk Zpz_sc00437.1.g00200.1.sm.mk Zpz_sc00437.1.g00230.1.sm.mk Zpz_sc00437.1.g00240.1.am.mk Zpz_sc00438.1.g00080.1.am.mk Zpz_sc00438.1.g00090.1.sm.mkhc Zpz_sc00438.1.g00150.1.sm.mkhc Zpz_sc00438.1.g00210.1.sm.mkhc Zpz_sc00438.1.g00230.1.sm.mkhc Zpz_sc00438.1.g00260.1.es.mkhc Zpz_sc00438.1.g00270.1.am.mkhc Zpz_sc00438.1.g00310.1.am.mkhc Zpz_sc00438.1.g00320.1.sm.mk Zpz_sc00438.1.g00330.1.sm.mk Zpz_sc00438.1.g00380.1.sm.mkhc Zpz_sc00438.1.g00390.1.am.mkhc Zpz_sc00439.1.g00190.1.am.mk Zpz_sc00440.1.g00020.1.sm.mkhc Zpz_sc00440.1.g00030.1.sm.mkhc
Zpz_sc00440.1.g00070.1.am.mk Zpz_sc00440.1.g00130.1.sm.mkhc Zpz_sc00441.1.g00060.1.sm.mkhc Zpz_sc00441.1.g00070.1.sm.mkhc Zpz_sc00441.1.g00120.1.sm.mk Zpz_sc00441.1.g00130.1.sm.mkhc Zpz_sc00441.1.g00140.1.sm.mk Zpz_sc00441.1.g00180.1.sm.mkhc Zpz_sc00441.1.g00190.1.am.mkhc Zpz_sc00442.1.g00020.1.sm.mk Zpz_sc00443.1.g00010.1.sm.mk Zpz_sc00443.1.g00130.1.sm.mk Zpz_sc00443.1.g00160.1.sm.mkhc Zpz_sc00443.1.g00170.1.sm.mkhc Zpz_sc00443.1.g00240.1.sm.mkhc Zpz_sc00443.1.g00270.1.am.mk Zpz_sc00443.1.g00310.1.sm.mkhc Zpz_sc00443.1.g00330.1.am.mk Zpz_sc00443.1.g00350.1.am.mk Zpz_sc00443.1.g00360.1.am.mk Zpz_sc00444.1.g00080.1.am.mk Zpz_sc00444.1.g00090.1.am.mk Zpz_sc00444.1.g00130.1.sm.mk Zpz_sc00444.1.g00140.1.am.mk Zpz_sc00444.1.g00150.1.am.mk
Zpz_sc00444.1.g00180.1.am.mk Zpz_sc00444.1.g00230.1.sm.mkhc Zpz_sc00444.1.g00240.1.sm.mk Zpz_sc00444.1.g00260.1.sm.mkhc Zpz_sc00444.1.g00310.1.sm.mkhc Zpz_sc00445.1.g00160.1.am.mk Zpz_sc00445.1.g00200.1.sm.mkhc Zpz_sc00445.1.g00250.1.sm.mk Zpz_sc00445.1.g00290.1.am.mk Zpz_sc00446.1.g00010.1.am.mk Zpz_sc00446.1.g00020.1.es.mkhc Zpz_sc00446.1.g00040.1.am.mk Zpz_sc00446.1.g00120.1.am.mk Zpz_sc00446.1.g00130.1.sm.mkhc Zpz_sc00446.1.g00170.1.am.mk Zpz_sc00446.1.g00180.1.am.mk Zpz_sc00447.1.g00030.1.sm.mk Zpz_sc00447.1.g00110.1.am.mk Zpz_sc00448.1.g00010.1.sm.mk Zpz_sc00448.1.g00030.1.am.mkhc Zpz_sc00448.1.g00040.1.sm.mkhc Zpz_sc00448.1.g00070.1.am.mk Zpz_sc00448.1.g00090.1.sm.mkhc Zpz_sc00448.1.g00100.1.sm.mk Zpz_sc00448.1.g00140.1.am.mk
Zpz_sc00448.1.g00200.1.sm.mkhc Zpz_sc00448.1.g00220.1.sm.mk Zpz_sc00448.1.g00260.1.am.mk Zpz_sc00448.1.g00270.1.sm.mkhc Zpz_sc00448.1.g00300.1.am.mk Zpz_sc00448.1.g00320.1.am.mk Zpz_sc00449.1.g00010.1.am.mk Zpz_sc00449.1.g00110.1.sm.mk Zpz_sc00449.1.g00120.1.sm.mk Zpz_sc00449.1.g00130.1.sm.mkhc Zpz_sc00449.1.g00140.1.sm.mk Zpz_sc00449.1.g00150.1.am.mk Zpz_sc00450.1.g00020.1.sm.mk Zpz_sc00450.1.g00050.1.sm.mk Zpz_sc00451.1.g00040.1.sm.mkhc Zpz_sc00451.1.g00090.1.am.mk Zpz_sc00452.1.g00020.1.sm.mk Zpz_sc00452.1.g00060.1.am.mk Zpz_sc00452.1.g00130.1.sm.mkhc Zpz_sc00452.1.g00160.1.sm.mk Zpz_sc00452.1.g00170.1.sm.mkhc Zpz_sc00452.1.g00180.1.sm.mkhc Zpz_sc00452.1.g00210.1.sm.mk Zpz_sc00452.1.g00290.1.sm.mk Zpz_sc00452.1.g00300.1.sm.mkhc
Zpz_sc00453.1.g00120.1.sm.mkhc Zpz_sc00453.1.g00150.1.sm.mkhc Zpz_sc00453.1.g00170.1.am.mk Zpz_sc00453.1.g00180.1.am.mk Zpz_sc00453.1.g00190.1.am.mk Zpz_sc00453.1.g00240.1.sm.mkhc Zpz_sc00453.1.g00260.1.am.mkhc Zpz_sc00453.1.g00270.1.am.mk Zpz_sc00454.1.g00040.1.sm.mkhc Zpz_sc00454.1.g00050.1.sm.mk Zpz_sc00454.1.g00060.1.sm.mk Zpz_sc00454.1.g00070.1.am.mk Zpz_sc00457.1.g00050.1.am.mk Zpz_sc00457.1.g00100.1.am.mk Zpz_sc00458.1.g00040.1.sm.mkhc Zpz_sc00458.1.g00080.1.am.mk Zpz_sc00458.1.g00200.1.sm.mk Zpz_sc00459.1.g00030.1.sm.mkhc Zpz_sc00459.1.g00040.1.sm.mkhc Zpz_sc00459.1.g00050.1.sm.mkhc Zpz_sc00459.1.g00060.1.sm.mkhc Zpz_sc00459.1.g00130.1.sm.mk Zpz_sc00459.1.g00160.1.sm.mkhc Zpz_sc00459.1.g00170.1.sm.mkhc Zpz_sc00459.1.g00190.1.sm.mkhc
Zpz_sc00459.1.g00350.1.am.mk Zpz_sc00459.1.g00360.1.sm.mkhc Zpz_sc00459.1.g00370.1.am.mkhc Zpz_sc00460.1.g00040.1.am.mk Zpz_sc00460.1.g00090.1.am.mk Zpz_sc00460.1.g00140.1.sm.mkhc Zpz_sc00460.1.g00150.1.am.mk Zpz_sc00460.1.g00180.1.am.mk Zpz_sc00460.1.g00210.1.sm.mkhc Zpz_sc00461.1.g00040.1.sm.mkhc Zpz_sc00461.1.g00080.1.am.mk Zpz_sc00461.1.g00090.1.am.mk Zpz_sc00461.1.g00160.1.sm.mkhc Zpz_sc00461.1.g00190.1.am.mk Zpz_sc00461.1.g00200.1.am.mk Zpz_sc00461.1.g00220.1.sm.mk Zpz_sc00461.1.g00230.1.sm.mkhc Zpz_sc00461.1.g00240.1.am.mk Zpz_sc00461.1.g00250.1.am.mkhc Zpz_sc00461.1.g00300.1.sm.mkhc Zpz_sc00461.1.g00320.1.sm.mkhc Zpz_sc00461.1.g00360.1.sm.mkhc Zpz_sc00461.1.g00370.1.sm.mk Zpz_sc00462.1.g00040.1.am.mkhc Zpz_sc00462.1.g00050.1.sm.mkhc
Zpz_sc00462.1.g00100.1.sm.mkhc Zpz_sc00462.1.g00140.1.sm.mk Zpz_sc00462.1.g00200.1.am.mk Zpz_sc00463.1.g00100.1.am.mk Zpz_sc00464.1.g00040.1.sm.mkhc Zpz_sc00464.1.g00090.1.am.mk Zpz_sc00464.1.g00110.1.sm.mkhc Zpz_sc00464.1.g00120.1.sm.mk Zpz_sc00465.1.g00100.1.am.mk Zpz_sc00465.1.g00110.1.am.mk Zpz_sc00465.1.g00140.1.sm.mkhc Zpz_sc00465.1.g00180.1.am.mk Zpz_sc00465.1.g00200.1.sm.mk Zpz_sc00465.1.g00210.1.sm.mkhc Zpz_sc00465.1.g00240.1.sm.mkhc Zpz_sc00465.1.g00270.1.sm.mk Zpz_sc00466.1.g00060.1.sm.mkhc Zpz_sc00466.1.g00080.1.sm.mkhc Zpz_sc00466.1.g00120.1.sm.mk Zpz_sc00466.1.g00130.1.sm.mk Zpz_sc00466.1.g00180.1.sm.mkhc Zpz_sc00466.1.g00190.1.sm.mkhc Zpz_sc00466.1.g00230.1.am.mk Zpz_sc00466.1.g00240.1.am.mk Zpz_sc00466.1.g00260.1.sm.mkhc
Zpz_sc00466.1.g00270.1.sm.mk Zpz_sc00466.1.g00280.1.am.mk Zpz_sc00466.1.g00320.1.sm.mk Zpz_sc00466.1.g00370.1.am.mk Zpz_sc00466.1.g00400.1.sm.mkhc Zpz_sc00466.1.g00430.1.am.mkhc Zpz_sc00466.1.g00440.1.sm.mk Zpz_sc00467.1.g00060.1.am.mk Zpz_sc00467.1.g00070.1.am.mk Zpz_sc00467.1.g00100.1.sm.mkhc Zpz_sc00468.1.g00120.1.sm.mk Zpz_sc00468.1.g00130.1.am.mkhc Zpz_sc00468.1.g00160.1.sm.mkhc Zpz_sc00469.1.g00020.1.am.mk Zpz_sc00469.1.g00030.1.am.mk Zpz_sc00469.1.g00070.1.am.mk Zpz_sc00470.1.g00010.1.am.mk Zpz_sc00470.1.g00040.1.sm.mkhc Zpz_sc00470.1.g00070.1.am.mk Zpz_sc00470.1.g00110.1.sm.mkhc Zpz_sc00470.1.g00140.1.sm.mkhc Zpz_sc00470.1.g00200.1.am.mk Zpz_sc00470.1.g00210.1.sm.mkhc Zpz_sc00470.1.g00220.1.am.mk Zpz_sc00470.1.g00290.1.sm.mkhc
Zpz_sc00470.1.g00330.1.am.mkhc Zpz_sc00470.1.g00360.1.sm.mkhc Zpz_sc00470.1.g00380.1.am.mk Zpz_sc00470.1.g00390.1.am.mk Zpz_sc00470.1.g00420.1.am.mk Zpz_sc00471.1.g00020.1.sm.mkhc Zpz_sc00471.1.g00060.1.am.mk Zpz_sc00471.1.g00090.1.sm.mkhc Zpz_sc00471.1.g00150.1.sm.mk Zpz_sc00471.1.g00180.1.sm.mkhc Zpz_sc00471.1.g00260.1.am.mkhc Zpz_sc00471.1.g00310.1.am.mk Zpz_sc00471.1.g00370.1.sm.mkhc Zpz_sc00472.1.g00020.1.sm.mk Zpz_sc00472.1.g00030.1.sm.mk Zpz_sc00472.1.g00040.1.sm.mk Zpz_sc00472.1.g00060.1.am.mkhc Zpz_sc00472.1.g00110.1.am.mk Zpz_sc00472.1.g00130.1.sm.mk Zpz_sc00472.1.g00140.1.am.mk Zpz_sc00472.1.g00180.1.sm.mkhc Zpz_sc00472.1.g00200.1.sm.mkhc Zpz_sc00472.1.g00210.1.sm.mkhc Zpz_sc00472.1.g00220.1.am.mk Zpz_sc00472.1.g00270.1.sm.mk
Zpz_sc00472.1.g00360.1.am.mkhc Zpz_sc00472.1.g00410.1.sm.mk Zpz_sc00474.1.g00070.1.am.mk Zpz_sc00475.1.g00030.1.sm.mk Zpz_sc00475.1.g00140.1.am.mk Zpz_sc00475.1.g00150.1.sm.mkhc Zpz_sc00475.1.g00170.1.sm.mk Zpz_sc00475.1.g00200.1.am.mk Zpz_sc00475.1.g00210.1.sm.mk Zpz_sc00475.1.g00250.1.am.mk Zpz_sc00475.1.g00280.1.am.mkhc Zpz_sc00476.1.g00020.1.am.mk Zpz_sc00476.1.g00030.1.am.mk Zpz_sc00476.1.g00130.1.sm.mk Zpz_sc00476.1.g00190.1.sm.mkhc Zpz_sc00476.1.g00230.1.sm.mkhc Zpz_sc00476.1.g00280.1.am.mkhc Zpz_sc00476.1.g00290.1.am.mk Zpz_sc00476.1.g00300.1.am.mk Zpz_sc00476.1.g00340.1.sm.mk Zpz_sc00476.1.g00350.1.sm.mk Zpz_sc00476.1.g00360.1.sm.mkhc Zpz_sc00477.1.g00030.1.am.mkhc Zpz_sc00477.1.g00040.1.sm.mk Zpz_sc00477.1.g00050.1.am.mk
Zpz_sc00477.1.g00100.1.sm.mkhc Zpz_sc00477.1.g00120.1.am.mk Zpz_sc00477.1.g00130.1.sm.mk Zpz_sc00478.1.g00010.1.am.mkhc Zpz_sc00478.1.g00030.1.am.mk Zpz_sc00478.1.g00040.1.sm.mkhc Zpz_sc00478.1.g00100.1.am.mk Zpz_sc00479.1.g00010.1.sm.mk Zpz_sc00479.1.g00050.1.am.mk Zpz_sc00479.1.g00060.1.sm.mkhc Zpz_sc00479.1.g00080.1.sm.mk Zpz_sc00480.1.g00050.1.am.mk Zpz_sc00480.1.g00150.1.am.mk Zpz_sc00480.1.g00180.1.am.mk Zpz_sc00480.1.g00250.1.sm.mk Zpz_sc00481.1.g00010.1.am.mk Zpz_sc00481.1.g00090.1.sm.mk Zpz_sc00481.1.g00130.1.sm.mk Zpz_sc00481.1.g00160.1.sm.mkhc Zpz_sc00481.1.g00170.1.sm.mkhc Zpz_sc00481.1.g00240.1.am.mk Zpz_sc00481.1.g00280.1.sm.mk Zpz_sc00481.1.g00290.1.es.mkhc Zpz_sc00481.1.g00360.1.am.mk Zpz_sc00482.1.g00010.1.am.mk
Zpz_sc00482.1.g00030.1.am.mk Zpz_sc00482.1.g00040.1.sm.mkhc Zpz_sc00482.1.g00090.1.sm.mk Zpz_sc00482.1.g00120.1.sm.mkhc Zpz_sc00482.1.g00130.1.am.mk Zpz_sc00482.1.g00160.1.sm.mkhc Zpz_sc00482.1.g00170.1.sm.mk Zpz_sc00482.1.g00180.1.sm.mk Zpz_sc00483.1.g00010.1.sm.mk Zpz_sc00483.1.g00020.1.sm.mk Zpz_sc00483.1.g00030.1.sm.mk Zpz_sc00483.1.g00110.1.sm.mk Zpz_sc00483.1.g00160.1.sm.mk Zpz_sc00483.1.g00170.1.am.mkhc Zpz_sc00483.1.g00240.1.sm.mkhc Zpz_sc00483.1.g00380.1.am.mkhc Zpz_sc00483.1.g00410.1.sm.mkhc Zpz_sc00483.1.g00450.1.sm.mkhc Zpz_sc00484.1.g00010.1.am.mk Zpz_sc00484.1.g00020.1.am.mk Zpz_sc00484.1.g00050.1.am.mk Zpz_sc00484.1.g00060.1.sm.mk Zpz_sc00484.1.g00070.1.sm.mk Zpz_sc00484.1.g00090.1.am.mk Zpz_sc00484.1.g00100.1.sm.mkhc
Zpz_sc00484.1.g00150.1.es.mkhc Zpz_sc00484.1.g00180.1.es.mkhc Zpz_sc00485.1.g00010.1.am.mk Zpz_sc00485.1.g00020.1.sm.mkhc Zpz_sc00485.1.g00030.1.am.mk Zpz_sc00485.1.g00050.1.sm.mkhc Zpz_sc00485.1.g00070.1.am.mk Zpz_sc00485.1.g00170.1.sm.mkhc Zpz_sc00485.1.g00180.1.sm.mk Zpz_sc00485.1.g00190.1.sm.mkhc Zpz_sc00485.1.g00280.1.sm.mk Zpz_sc00485.1.g00300.1.sm.mkhc Zpz_sc00485.1.g00310.1.sm.mk Zpz_sc00486.1.g00050.1.sm.mk Zpz_sc00486.1.g00130.1.sm.mk Zpz_sc00486.1.g00210.1.sm.mkhc Zpz_sc00486.1.g00230.1.am.mkhc Zpz_sc00486.1.g00240.1.am.mk Zpz_sc00486.1.g00260.1.sm.mk Zpz_sc00486.1.g00270.1.sm.mkhc Zpz_sc00486.1.g00280.1.sm.mkhc Zpz_sc00486.1.g00290.1.sm.mkhc Zpz_sc00486.1.g00300.1.am.mk Zpz_sc00487.1.g00070.1.am.mk Zpz_sc00488.1.g00050.1.sm.mk
Zpz_sc00488.1.g00090.1.am.mk Zpz_sc00490.1.g00010.1.am.mk Zpz_sc00490.1.g00100.1.sm.mk Zpz_sc00490.1.g00140.1.am.mk Zpz_sc00491.1.g00010.1.am.mk Zpz_sc00491.1.g00030.1.sm.mkhc Zpz_sc00491.1.g00050.1.sm.mkhc Zpz_sc00491.1.g00160.1.am.mk Zpz_sc00491.1.g00170.1.sm.mkhc Zpz_sc00491.1.g00210.1.am.mk Zpz_sc00491.1.g00240.1.am.mk Zpz_sc00491.1.g00270.1.sm.mkhc Zpz_sc00491.1.g00290.1.sm.mk Zpz_sc00491.1.g00300.1.sm.mkhc Zpz_sc00491.1.g00320.1.sm.mkhc Zpz_sc00491.1.g00330.1.sm.mkhc Zpz_sc00491.1.g00340.1.sm.mkhc Zpz_sc00491.1.g00350.1.sm.mk Zpz_sc00492.1.g00010.1.sm.mkhc Zpz_sc00492.1.g00130.1.sm.mk Zpz_sc00492.1.g00160.1.sm.mk Zpz_sc00492.1.g00170.1.am.mk Zpz_sc00492.1.g00180.1.sm.mkhc Zpz_sc00493.1.g00010.1.am.mk Zpz_sc00493.1.g00020.1.sm.mkhc
Zpz_sc00493.1.g00040.1.am.mk Zpz_sc00493.1.g00050.1.am.mk Zpz_sc00495.1.g00040.1.am.mk Zpz_sc00495.1.g00050.1.sm.mkhc Zpz_sc00495.1.g00100.1.am.mk Zpz_sc00495.1.g00110.1.am.mk Zpz_sc00495.1.g00120.1.es.mkhc Zpz_sc00495.1.g00130.1.sm.mkhc Zpz_sc00495.1.g00150.1.am.mkhc Zpz_sc00495.1.g00210.1.am.mk Zpz_sc00495.1.g00220.1.sm.mkhc Zpz_sc00495.1.g00250.1.am.mk Zpz_sc00495.1.g00400.1.sm.mkhc Zpz_sc00495.1.g00490.1.sm.mkhc Zpz_sc00496.1.g00020.1.sm.mkhc Zpz_sc00496.1.g00060.1.sm.mk Zpz_sc00496.1.g00080.1.am.mk Zpz_sc00496.1.g00140.1.sm.mkhc Zpz_sc00496.1.g00150.1.sm.mkhc Zpz_sc00496.1.g00190.1.am.mk Zpz_sc00496.1.g00210.1.sm.mk Zpz_sc00496.1.g00220.1.sm.mkhc Zpz_sc00497.1.g00080.1.sm.mkhc Zpz_sc00497.1.g00100.1.am.mk Zpz_sc00497.1.g00140.1.sm.mkhc
Zpz_sc00497.1.g00150.1.sm.mk Zpz_sc00497.1.g00170.1.am.mk Zpz_sc00497.1.g00230.1.sm.mkhc Zpz_sc00497.1.g00240.1.am.mk Zpz_sc00497.1.g00250.1.sm.mk Zpz_sc00497.1.g00260.1.am.mk Zpz_sc00498.1.g00030.1.am.mk Zpz_sc00498.1.g00050.1.am.mk Zpz_sc00498.1.g00060.1.am.mk Zpz_sc00498.1.g00080.1.am.mkhc Zpz_sc00498.1.g00090.1.am.mk Zpz_sc00498.1.g00100.1.sm.mkhc Zpz_sc00499.1.g00050.1.am.mk Zpz_sc00499.1.g00120.1.sm.mk Zpz_sc00499.1.g00140.1.am.mk Zpz_sc00499.1.g00150.1.sm.mk Zpz_sc00499.1.g00240.1.sm.mkhc Zpz_sc00499.1.g00250.1.am.mkhc Zpz_sc00499.1.g00260.1.am.mk Zpz_sc00499.1.g00280.1.am.mk Zpz_sc00500.1.g00050.1.am.mk Zpz_sc00500.1.g00140.1.sm.mkhc Zpz_sc00501.1.g00090.1.sm.mk Zpz_sc00501.1.g00100.1.sm.mkhc Zpz_sc00501.1.g00120.1.am.mk
Zpz_sc00501.1.g00150.1.sm.mk Zpz_sc00501.1.g00160.1.am.mkhc Zpz_sc00501.1.g00170.1.am.mk Zpz_sc00501.1.g00260.1.am.mk Zpz_sc00501.1.g00270.1.sm.mkhc Zpz_sc00501.1.g00290.1.sm.mkhc Zpz_sc00501.1.g00360.1.sm.mk Zpz_sc00502.1.g00090.1.am.mk Zpz_sc00502.1.g00110.1.am.mk Zpz_sc00503.1.g00020.1.sm.mkhc Zpz_sc00503.1.g00030.1.am.mk Zpz_sc00504.1.g00080.1.am.mk Zpz_sc00505.1.g00020.1.am.mk Zpz_sc00505.1.g00070.1.am.mk Zpz_sc00505.1.g00090.1.sm.mkhc Zpz_sc00505.1.g00100.1.am.mk Zpz_sc00505.1.g00110.1.am.mk Zpz_sc00505.1.g00190.1.sm.mkhc Zpz_sc00505.1.g00200.1.sm.mk Zpz_sc00505.1.g00210.1.am.mk Zpz_sc00506.1.g00010.1.sm.mkhc Zpz_sc00506.1.g00040.1.sm.mkhc Zpz_sc00506.1.g00080.1.am.mkhc Zpz_sc00506.1.g00090.1.am.mk Zpz_sc00506.1.g00100.1.am.mk
Zpz_sc00506.1.g00110.1.am.mk Zpz_sc00506.1.g00120.1.sm.mk Zpz_sc00506.1.g00130.1.sm.mkhc Zpz_sc00506.1.g00140.1.sm.mkhc Zpz_sc00506.1.g00170.1.am.mk Zpz_sc00506.1.g00180.1.sm.mk Zpz_sc00508.1.g00020.1.sm.mk Zpz_sc00508.1.g00030.1.am.mk Zpz_sc00508.1.g00050.1.am.mk Zpz_sc00509.1.g00140.1.am.mk Zpz_sc00509.1.g00160.1.sm.mkhc Zpz_sc00509.1.g00230.1.am.mk Zpz_sc00509.1.g00260.1.sm.mkhc Zpz_sc00509.1.g00280.1.sm.mkhc Zpz_sc00509.1.g00290.1.sm.mkhc Zpz_sc00509.1.g00330.1.am.mk Zpz_sc00509.1.g00350.1.am.mk Zpz_sc00509.1.g00360.1.am.mk Zpz_sc00510.1.g00030.1.sm.mkhc Zpz_sc00510.1.g00090.1.am.mkhc Zpz_sc00510.1.g00110.1.am.mkhc Zpz_sc00510.1.g00170.1.sm.mk Zpz_sc00510.1.g00180.1.am.mk Zpz_sc00511.1.g00020.1.sm.mk Zpz_sc00511.1.g00050.1.sm.mk
Zpz_sc00511.1.g00090.1.sm.mk Zpz_sc00511.1.g00190.1.am.mk Zpz_sc00511.1.g00230.1.sm.mk Zpz_sc00511.1.g00250.1.am.mk Zpz_sc00511.1.g00280.1.sm.mkhc Zpz_sc00511.1.g00290.1.am.mkhc Zpz_sc00511.1.g00330.1.es.mkhc Zpz_sc00511.1.g00340.1.sm.mkhc Zpz_sc00513.1.g00020.1.sm.mk Zpz_sc00513.1.g00130.1.sm.mk Zpz_sc00513.1.g00150.1.sm.mk Zpz_sc00514.1.g00020.1.am.mk Zpz_sc00514.1.g00030.1.am.mk Zpz_sc00514.1.g00080.1.am.mk Zpz_sc00514.1.g00100.1.sm.mk Zpz_sc00514.1.g00130.1.sm.mk Zpz_sc00514.1.g00200.1.sm.mk Zpz_sc00514.1.g00210.1.sm.mkhc Zpz_sc00514.1.g00260.1.sm.mk Zpz_sc00515.1.g00090.1.am.mk Zpz_sc00515.1.g00120.1.sm.mkhc Zpz_sc00515.1.g00130.1.am.mk Zpz_sc00515.1.g00140.1.am.mkhc Zpz_sc00515.1.g00150.1.am.mk Zpz_sc00516.1.g00050.1.am.mkhc
Zpz_sc00516.1.g00080.1.sm.mkhc Zpz_sc00516.1.g00100.1.sm.mkhc Zpz_sc00517.1.g00010.1.sm.mkhc Zpz_sc00517.1.g00040.1.am.mk Zpz_sc00517.1.g00080.1.am.mk Zpz_sc00517.1.g00130.1.am.mk Zpz_sc00517.1.g00140.1.sm.mk Zpz_sc00517.1.g00180.1.am.mk Zpz_sc00517.1.g00250.1.sm.mk Zpz_sc00517.1.g00260.1.sm.mkhc Zpz_sc00517.1.g00290.1.sm.mkhc Zpz_sc00517.1.g00390.1.sm.mkhc Zpz_sc00518.1.g00010.1.am.mk Zpz_sc00518.1.g00050.1.am.mk Zpz_sc00518.1.g00060.1.sm.mkhc Zpz_sc00518.1.g00080.1.sm.mkhc Zpz_sc00518.1.g00180.1.am.mk Zpz_sc00518.1.g00240.1.sm.mk Zpz_sc00518.1.g00280.1.sm.mkhc Zpz_sc00518.1.g00290.1.sm.mkhc Zpz_sc00519.1.g00070.1.am.mkhc Zpz_sc00521.1.g00070.1.sm.mkhc Zpz_sc00521.1.g00120.1.am.mk Zpz_sc00521.1.g00130.1.sm.mk Zpz_sc00521.1.g00140.1.sm.mk
Zpz_sc00521.1.g00150.1.sm.mk Zpz_sc00521.1.g00210.1.es.mkhc Zpz_sc00521.1.g00240.1.am.mk Zpz_sc00521.1.g00250.1.am.mk Zpz_sc00521.1.g00270.1.sm.mkhc Zpz_sc00521.1.g00280.1.sm.mkhc Zpz_sc00521.1.g00380.1.sm.mkhc Zpz_sc00521.1.g00400.1.sm.mk Zpz_sc00521.1.g00410.1.sm.mkhc Zpz_sc00522.1.g00010.1.am.mk Zpz_sc00522.1.g00020.1.sm.mk Zpz_sc00522.1.g00030.1.sm.mkhc Zpz_sc00522.1.g00040.1.sm.mk Zpz_sc00522.1.g00080.1.am.mk Zpz_sc00522.1.g00090.1.sm.mkhc Zpz_sc00522.1.g00100.1.sm.mkhc Zpz_sc00522.1.g00180.1.am.mk Zpz_sc00522.1.g00240.1.sm.mk Zpz_sc00522.1.g00270.1.sm.mk Zpz_sc00522.1.g00280.1.sm.mk Zpz_sc00522.1.g00300.1.sm.mkhc Zpz_sc00522.1.g00310.1.sm.mkhc Zpz_sc00522.1.g00340.1.sm.mk Zpz_sc00522.1.g00380.1.am.mk Zpz_sc00522.1.g00400.1.sm.mk
Zpz_sc00523.1.g00010.1.sm.mk Zpz_sc00523.1.g00070.1.am.mk Zpz_sc00523.1.g00140.1.am.mk Zpz_sc00523.1.g00180.1.sm.mk Zpz_sc00523.1.g00220.1.sm.mkhc Zpz_sc00523.1.g00290.1.sm.mkhc Zpz_sc00524.1.g00040.1.sm.mkhc Zpz_sc00524.1.g00050.1.sm.mkhc Zpz_sc00524.1.g00140.1.am.mkhc Zpz_sc00524.1.g00160.1.sm.mk Zpz_sc00524.1.g00190.1.sm.mkhc Zpz_sc00525.1.g00020.1.sm.mkhc Zpz_sc00525.1.g00100.1.sm.mkhc Zpz_sc00526.1.g00030.1.sm.mkhc Zpz_sc00526.1.g00060.1.sm.mkhc Zpz_sc00526.1.g00140.1.am.mk Zpz_sc00526.1.g00150.1.sm.mkhc Zpz_sc00526.1.g00160.1.sm.mkhc Zpz_sc00526.1.g00170.1.am.mk Zpz_sc00526.1.g00240.1.am.mk Zpz_sc00526.1.g00250.1.am.mk Zpz_sc00526.1.g00280.1.sm.mk Zpz_sc00526.1.g00300.1.am.mk Zpz_sc00526.1.g00310.1.am.mk Zpz_sc00527.1.g00100.1.am.mkhc
Zpz_sc00527.1.g00170.1.sm.mkhc Zpz_sc00527.1.g00190.1.sm.mk Zpz_sc00527.1.g00230.1.sm.mk Zpz_sc00527.1.g00240.1.am.mk Zpz_sc00527.1.g00250.1.am.mk Zpz_sc00527.1.g00280.1.sm.mk Zpz_sc00527.1.g00320.1.sm.mk Zpz_sc00527.1.g00370.1.sm.mkhc Zpz_sc00527.1.g00400.1.sm.mk Zpz_sc00528.1.g00020.1.am.mk Zpz_sc00528.1.g00040.1.sm.mkhc Zpz_sc00528.1.g00080.1.am.mk Zpz_sc00528.1.g00150.1.sm.mk Zpz_sc00528.1.g00160.1.am.mk Zpz_sc00528.1.g00170.1.sm.mkhc Zpz_sc00528.1.g00190.1.sm.mk Zpz_sc00529.1.g00010.1.sm.mk Zpz_sc00529.1.g00050.1.sm.mkhc Zpz_sc00529.1.g00170.1.am.mk Zpz_sc00529.1.g00190.1.sm.mkhc Zpz_sc00529.1.g00210.1.sm.mk Zpz_sc00529.1.g00260.1.am.mk Zpz_sc00529.1.g00270.1.sm.mk Zpz_sc00529.1.g00290.1.sm.mkhc Zpz_sc00529.1.g00300.1.sm.mk
Zpz_sc00529.1.g00390.1.sm.mkhc Zpz_sc00530.1.g00110.1.sm.mkhc Zpz_sc00530.1.g00150.1.sm.mkhc Zpz_sc00530.1.g00180.1.sm.mk Zpz_sc00530.1.g00200.1.am.mk Zpz_sc00530.1.g00210.1.sm.mkhc Zpz_sc00530.1.g00230.1.sm.mkhc Zpz_sc00530.1.g00260.1.sm.mk Zpz_sc00530.1.g00270.1.am.mkhc Zpz_sc00530.1.g00290.1.am.mk Zpz_sc00530.1.g00320.1.sm.mk Zpz_sc00530.1.g00330.1.sm.mkhc Zpz_sc00531.1.g00040.1.am.mk Zpz_sc00531.1.g00200.1.sm.mkhc Zpz_sc00531.1.g00220.1.sm.mkhc Zpz_sc00531.1.g00240.1.am.mk Zpz_sc00531.1.g00250.1.sm.mk Zpz_sc00532.1.g00090.1.sm.mkhc Zpz_sc00532.1.g00100.1.sm.mkhc Zpz_sc00532.1.g00120.1.sm.mk Zpz_sc00532.1.g00130.1.am.mk Zpz_sc00532.1.g00170.1.am.mk Zpz_sc00532.1.g00180.1.sm.mkhc Zpz_sc00532.1.g00220.1.am.mkhc Zpz_sc00532.1.g00230.1.sm.mkhc
Zpz_sc00532.1.g00260.1.sm.mk Zpz_sc00532.1.g00280.1.sm.mkhc Zpz_sc00532.1.g00290.1.es.mkhc Zpz_sc00532.1.g00340.1.sm.mk Zpz_sc00532.1.g00400.1.sm.mk Zpz_sc00533.1.g00070.1.sm.mk Zpz_sc00533.1.g00080.1.am.mkhc Zpz_sc00533.1.g00110.1.am.mk Zpz_sc00533.1.g00120.1.am.mk Zpz_sc00533.1.g00140.1.sm.mkhc Zpz_sc00533.1.g00240.1.sm.mkhc Zpz_sc00533.1.g00270.1.sm.mkhc Zpz_sc00533.1.g00290.1.am.mk Zpz_sc00533.1.g00310.1.sm.mkhc Zpz_sc00533.1.g00320.1.am.mk Zpz_sc00534.1.g00020.1.sm.mkhc Zpz_sc00534.1.g00070.1.am.mk Zpz_sc00534.1.g00090.1.sm.mk Zpz_sc00534.1.g00120.1.sm.mkhc Zpz_sc00534.1.g00170.1.sm.mkhc Zpz_sc00534.1.g00190.1.am.mk Zpz_sc00534.1.g00200.1.sm.mkhc Zpz_sc00534.1.g00210.1.sm.mk Zpz_sc00534.1.g00230.1.sm.mk Zpz_sc00535.1.g00030.1.sm.mkhc
Zpz_sc00535.1.g00150.1.sm.mk Zpz_sc00535.1.g00190.1.sm.mkhc Zpz_sc00535.1.g00210.1.sm.mk Zpz_sc00535.1.g00220.1.am.mk Zpz_sc00535.1.g00280.1.am.mk Zpz_sc00535.1.g00350.1.sm.mk Zpz_sc00535.1.g00430.1.sm.mkhc Zpz_sc00536.1.g00030.1.sm.mkhc Zpz_sc00536.1.g00060.1.sm.mkhc Zpz_sc00536.1.g00140.1.sm.mk Zpz_sc00536.1.g00240.1.sm.mk Zpz_sc00536.1.g00260.1.sm.mkhc Zpz_sc00537.1.g00030.1.sm.mk Zpz_sc00537.1.g00040.1.sm.mk Zpz_sc00537.1.g00160.1.sm.mkhc Zpz_sc00537.1.g00180.1.sm.mkhc Zpz_sc00537.1.g00200.1.am.mk Zpz_sc00537.1.g00220.1.am.mkhc Zpz_sc00538.1.g00020.1.am.mkhc Zpz_sc00539.1.g00010.1.sm.mk Zpz_sc00539.1.g00030.1.am.mk Zpz_sc00539.1.g00040.1.am.mk Zpz_sc00539.1.g00060.1.am.mk Zpz_sc00539.1.g00090.1.sm.mkhc Zpz_sc00539.1.g00100.1.am.mk
Zpz_sc00539.1.g00120.1.sm.mk Zpz_sc00539.1.g00130.1.sm.mk Zpz_sc00539.1.g00210.1.am.mk Zpz_sc00539.1.g00260.1.sm.mk Zpz_sc00539.1.g00280.1.am.mk Zpz_sc00539.1.g00290.1.am.mk Zpz_sc00539.1.g00330.1.am.mk Zpz_sc00539.1.g00350.1.am.mkhc Zpz_sc00540.1.g00110.1.sm.mk Zpz_sc00541.1.g00060.1.sm.mk Zpz_sc00541.1.g00100.1.sm.mkhc Zpz_sc00542.1.g00030.1.am.mk Zpz_sc00542.1.g00080.1.am.mk Zpz_sc00543.1.g00050.1.sm.mkhc Zpz_sc00543.1.g00130.1.am.mk Zpz_sc00543.1.g00140.1.am.mk Zpz_sc00544.1.g00060.1.sm.mkhc Zpz_sc00544.1.g00080.1.am.mk Zpz_sc00544.1.g00100.1.sm.mkhc Zpz_sc00544.1.g00130.1.sm.mk Zpz_sc00544.1.g00140.1.am.mk Zpz_sc00544.1.g00160.1.am.mk Zpz_sc00544.1.g00180.1.am.mk Zpz_sc00545.1.g00050.1.sm.mkhc Zpz_sc00545.1.g00070.1.am.mk
Zpz_sc00545.1.g00090.1.sm.mk Zpz_sc00545.1.g00110.1.sm.mk Zpz_sc00545.1.g00130.1.sm.mk Zpz_sc00546.1.g00020.1.am.mk Zpz_sc00546.1.g00040.1.am.mkhc Zpz_sc00546.1.g00070.1.am.mk Zpz_sc00546.1.g00100.1.sm.mk Zpz_sc00546.1.g00170.1.am.mk Zpz_sc00546.1.g00210.1.sm.mk Zpz_sc00546.1.g00220.1.sm.mkhc Zpz_sc00546.1.g00300.1.sm.mkhc Zpz_sc00546.1.g00310.1.sm.mk Zpz_sc00546.1.g00390.1.sm.mkhc Zpz_sc00547.1.g00020.1.am.mk Zpz_sc00547.1.g00030.1.am.mk Zpz_sc00547.1.g00070.1.sm.mkhc Zpz_sc00547.1.g00120.1.am.mk Zpz_sc00547.1.g00180.1.sm.mkhc Zpz_sc00547.1.g00190.1.sm.mk Zpz_sc00547.1.g00210.1.am.mk Zpz_sc00547.1.g00220.1.sm.mkhc Zpz_sc00547.1.g00260.1.am.mk Zpz_sc00548.1.g00040.1.sm.mk Zpz_sc00548.1.g00060.1.sm.mkhc Zpz_sc00548.1.g00080.1.am.mk
Zpz_sc00548.1.g00130.1.sm.mkhc Zpz_sc00548.1.g00270.1.am.mk Zpz_sc00549.1.g00110.1.am.mk Zpz_sc00549.1.g00130.1.am.mk Zpz_sc00549.1.g00140.1.am.mk Zpz_sc00549.1.g00220.1.am.mk Zpz_sc00550.1.g00050.1.sm.mkhc Zpz_sc00550.1.g00160.1.sm.mk Zpz_sc00550.1.g00180.1.sm.mk Zpz_sc00550.1.g00190.1.sm.mk Zpz_sc00550.1.g00200.1.sm.mkhc Zpz_sc00550.1.g00220.1.am.mkhc Zpz_sc00550.1.g00370.1.sm.mk Zpz_sc00550.1.g00380.1.am.mkhc Zpz_sc00550.1.g00390.1.am.mk Zpz_sc00551.1.g00080.1.sm.mkhc Zpz_sc00551.1.g00100.1.sm.mkhc Zpz_sc00552.1.g00080.1.sm.mkhc Zpz_sc00552.1.g00100.1.sm.mk Zpz_sc00552.1.g00110.1.sm.mkhc Zpz_sc00553.1.g00120.1.am.mk Zpz_sc00553.1.g00130.1.am.mk Zpz_sc00553.1.g00140.1.sm.mkhc Zpz_sc00553.1.g00150.1.am.mk Zpz_sc00553.1.g00160.1.sm.mkhc

Regulon: Zpz_sc00113.1.g00680.1.am.mk targets
